Disease: hyperprolactinemia
Species: Mus musculus
Database: Rat Genome Database disease ontology annotations
Description: An acquired metabolic disease that has material basis in the presence of abnormally-high levels of prolactin in the blood.
Identifier: DOID:12700
Synonyms: HPRL; Hyperprolactinaemia; hyperprolactinemias; Inappropriate Prolactin Secretion; Inappropriate Prolactin Secretion Syndrome; pregnancy-related A-G syndrome
Parent terms: is a acquired metabolic disease; is a hyperpituitarism
Evidence codes: ISO sequence orthology

Genes annotated directly (16):
- Abcc3 (ATP-binding cassette, sub-family C member 3): ISO PMID:23486593
- Drd2 (dopamine receptor D2): ISO from CTD PMID:15286066 | treatment, ISO PMID:26297122
- Gad1 (glutamate decarboxylase 1): ISO from CTD PMID:7138674
- Gdnf (glial cell line derived neurotrophic factor): treatment, ISO PMID:20219648
- Gnrh1 (gonadotropin releasing hormone 1): ISO from CTD PMID:2204052
- Hsd3b1 (hydroxy-delta-5-steroid dehydrogenase, 3 beta- and steroid delta-isomerase 1): ISO PMID:2149342
- Hsd3b6 (hydroxy-delta-5-steroid dehydrogenase, 3 beta- and steroid delta-isomerase 6): ISO PMID:8027581
- Lhb (luteinizing hormone beta): ISO from CTD PMID:6770916
- Pgr (progesterone receptor): susceptibility, ISO PMID:15807882
- Prl (prolactin): ISO from CTD PMID:17303669; ISO PMID:17303669
- Prlr (prolactin receptor): ISO from CTD; ISO from OMIM; ISO from ClinVar PMID:25741868
- Slc6a3 (solute carrier family 6 (neurotransmitter transporter, dopamine), member 3): treatment, ISO PMID:26297122
- Srd5a1 (steroid 5 alpha-reductase 1): ISO PMID:18379994
- Srd5a2 (steroid 5 alpha-reductase 2): ISO PMID:18379994
- Tbl1xr1 (Tbl1x/y related 1): ISO from ClinVar PMID:26769062
- Th (tyrosine hydroxylase): ISO PMID:21178126 | treatment, ISO PMID:26297122
